# beta-Lactam resistance - Weeksella virosa
KEGG pathway wvi01501
Organism: Weeksella virosa (Prokaryotes > Bacteria > Bacteroidota > Weeksella)
Projected from a reference pathway through KEGG orthologs, so not all of it need apply to this organism.
Class: Human Diseases > Drug resistance: antimicrobial

[Interactions and regulation (reference wiring, genes placed by orthology)]
* beta-Lactam antibiotics inhibits Weevi_0887 [mrcA], Weevi_1460 [mrdA], Weevi_0689 [ftsI] and the complex of Weevi_0225 [acrA]/Weevi_1800 [acrA] + Weevi_1799 [tolC]/Weevi_0227 [oprM].

[Genes]
* Weevi_1704: Beta-N-acetylhexosaminidase [K01207; EC 3.2.1.52]
* Weevi_0225: efflux transporter, RND family, MFP subunit [K03585]
* Weevi_1800: efflux transporter, RND family, MFP subunit [K03585]
* Weevi_0227: RND efflux system, outer membrane lipoprotein, NodT family [K18139]
* Weevi_1799: outer membrane efflux protein [K12340]
* Weevi_0887: Peptidoglycan glycosyltransferase [K05366; EC 2.4.99.28, 3.4.16.4]
* Weevi_1460: Peptidoglycan glycosyltransferase [K05515; EC 3.4.16.4]
* Weevi_0689: Peptidoglycan glycosyltransferase [K03587; EC 3.4.16.4]
